# Lysine biosynthesis - Paraoerskovia sediminicola
KEGG pathway psek00300
Organism: Paraoerskovia sediminicola (Prokaryotes > Bacteria > Actinomycetota > Paraoerskovia)
Derived from the reference map by orthology, which does not show that the pathway is active here.
Class: Metabolism > Amino acid metabolism

Lysine biosynthesis, succinyl-DAP pathway, aspartate => lysine (module M00016, complete in this genome)
(1) L-Aspartate => 4-Phospho-L-aspartate. ATP + L-Aspartate <=> ADP + 4-Phospho-L-aspartate (R00480, EC 2.7.2.4). Catalysed by aspartate kinase: GCM125_18270.
(2) 4-Phospho-L-aspartate => L-Aspartate 4-semialdehyde. L-Aspartate 4-semialdehyde + Orthophosphate + NADP+ <=> 4-Phospho-L-aspartate + NADPH + H+ (R02291, EC 1.2.1.11). Catalysed by aspartate-semialdehyde dehydrogenase: asd (GCM125_18280).
(3) L-Aspartate 4-semialdehyde => (2S,4S)-4-Hydroxy-2,3,4,5-tetrahydrodipicolinate. L-Aspartate 4-semialdehyde + Pyruvate <=> (2S,4S)-4-Hydroxy-2,3,4,5-tetrahydrodipicolinate + H2O (R10147, EC 4.3.3.7). Catalysed by 4-hydroxy-tetrahydrodipicolinate synthase: dapA (GCM125_31960).
(4) (2S,4S)-4-Hydroxy-2,3,4,5-tetrahydrodipicolinate => 2,3,4,5-Tetrahydrodipicolinate. 2,3,4,5-Tetrahydrodipicolinate + NAD+ + H2O <=> (2S,4S)-4-Hydroxy-2,3,4,5-tetrahydrodipicolinate + NADH + H+ (R04198, EC 1.17.1.8). Catalysed by 4-hydroxy-tetrahydrodipicolinate reductase: dapB (GCM125_32030). Alternatively: 2,3,4,5-Tetrahydrodipicolinate + NADP+ + H2O <=> (2S,4S)-4-Hydroxy-2,3,4,5-tetrahydrodipicolinate + NADPH + H+ (R04199, EC 1.17.1.8). Catalysed by 4-hydroxy-tetrahydrodipicolinate reductase: dapB.
(5) 2,3,4,5-Tetrahydrodipicolinate => N-Succinyl-2-L-amino-6-oxoheptanedioate. Succinyl-CoA + 2,3,4,5-Tetrahydrodipicolinate + H2O <=> CoA + N-Succinyl-2-L-amino-6-oxoheptanedioate (R04365, EC 2.3.1.117). Catalysed by 2,3,4,5-tetrahydropyridine-2,6-dicarboxylate N-succinyltransferase: dapD (GCM125_02350).
(6) N-Succinyl-2-L-amino-6-oxoheptanedioate <=> N-Succinyl-LL-2,6-diaminoheptanedioate. N-Succinyl-LL-2,6-diaminoheptanedioate + 2-Oxoglutarate <=> N-Succinyl-2-L-amino-6-oxoheptanedioate + L-Glutamate (R04475, EC 2.6.1.17). Catalysed by N-succinyldiaminopimelate aminotransferase: GCM125_01830.
(7) N-Succinyl-LL-2,6-diaminoheptanedioate => LL-2,6-Diaminoheptanedioate. N-Succinyl-LL-2,6-diaminoheptanedioate + H2O <=> Succinate + LL-2,6-Diaminoheptanedioate (R02734, EC 3.5.1.18). Catalysed by succinyl-diaminopimelate desuccinylase: GCM125_02340.
(8) LL-2,6-Diaminoheptanedioate <=> meso-2,6-Diaminoheptanedioate (R02735, EC 5.1.1.7). Catalysed by diaminopimelate epimerase: dapF (GCM125_31720).
(9) meso-2,6-Diaminoheptanedioate => L-Lysine. meso-2,6-Diaminoheptanedioate <=> L-Lysine + CO2 (R00451, EC 4.1.1.20). Catalysed by diaminopimelate decarboxylase: lysA (GCM125_22460).

Further reactions
  2-Oxoadipate <=> L-2-Aminoadipate. L-2-Aminoadipate + 2-Oxoglutarate <=> 2-Oxoadipate + L-Glutamate (R01939, EC 2.6.1.39). Catalysed by 2-aminoadipate transaminase: avtA (GCM125_13560).
  meso-2,6-Diaminoheptanedioate => UDP-N-acetylmuramoyl-L-alanyl-gamma-D-glutamyl-meso-2,6-diaminopimelate. ATP + UDP-N-acetylmuramoyl-L-alanyl-D-glutamate + meso-2,6-Diaminoheptanedioate <=> ADP + Orthophosphate + UDP-N-acetylmuramoyl-L-alanyl-gamma-D-glutamyl-meso-2,6-diaminopimelate (R02788, EC 6.3.2.13). Catalysed by UDP-N-acetylmuramoyl-L-alanyl-D-glutamate--2,6-diaminopimelate ligase: murE (GCM125_31430).
  UDP-N-acetylmuramoyl-L-alanyl-gamma-D-glutamyl-meso-2,6-diaminopimelate => UDP-N-acetylmuramoyl-L-alanyl-D-glutamyl-6-carboxy-L-lysyl-D-alanyl-D-alanine. ATP + UDP-N-acetylmuramoyl-L-alanyl-gamma-D-glutamyl-meso-2,6-diaminopimelate + D-Alanyl-D-alanine <=> ADP + Orthophosphate + UDP-N-acetylmuramoyl-L-alanyl-D-glutamyl-6-carboxy-L-lysyl-D-alanyl-D-alanine (R04617, EC 6.3.2.10). Catalysed by UDP-N-acetylmuramoyl-tripeptide--D-alanyl-D-alanine ligase: murF (GCM125_31420).
  L-Homoserine <=> L-Aspartate 4-semialdehyde. L-Homoserine + NAD+ <=> L-Aspartate 4-semialdehyde + NADH + H+ (R01773, EC 1.1.1.3). Catalysed by homoserine dehydrogenase: thrA (GCM125_22470).
  L-Homoserine <=> L-Aspartate 4-semialdehyde. L-Homoserine + NADP+ <=> L-Aspartate 4-semialdehyde + NADPH + H+ (R01775, EC 1.1.1.3). Catalysed by homoserine dehydrogenase: thrA.

Modules complete in this genome
  Lysine biosynthesis, succinyl-DAP pathway, aspartate => lysine (M00016)
